# Galactose metabolism - Puccinia striiformis f. sp. tritici (wheat yellow rust fungus)
KEGG pathway pstr00052
Organism: Puccinia striiformis f. sp. tritici (wheat yellow rust fungus) (Eukaryotes > Fungi > Basidiomycetes > Pucciniomycetes)
The steps and any description are KEGG's general ones. This genome's genes are matched to them by orthology.
Class: Metabolism > Carbohydrate metabolism

Galactose degradation, Leloir pathway, galactose => alpha-D-glucose-1P (module M00632, complete in this genome):
(1) D-Galactose <=> alpha-D-Galactose (R10619, EC 5.1.3.3). Catalysed by aldose 1-epimerase: Pst134EA_030386.
(2) alpha-D-Galactose => alpha-D-Galactose 1-phosphate. ATP + alpha-D-Galactose <=> ADP + alpha-D-Galactose 1-phosphate (R01092, EC 2.7.1.6). Catalysed by galactokinase: Pst134EA_006961.
(3) alpha-D-Galactose 1-phosphate + UDP-glucose <=> UDP-alpha-D-galactose + D-Glucose 1-phosphate. UDP-glucose + alpha-D-Galactose 1-phosphate <=> D-Glucose 1-phosphate + UDP-alpha-D-galactose (R00955, EC 2.7.7.12). Catalysed by UDPglucose--hexose-1-phosphate uridylyltransferase: Pst134EA_003369, Pst134EA_003395.
(4) UDP-alpha-D-galactose <=> UDP-glucose. UDP-glucose <=> UDP-alpha-D-galactose (R00291, EC 5.1.3.2). Catalysed by UDP-glucose 4-epimerase: Pst134EA_015143, Pst134EA_021198.

Further reactions:
- UDP-alpha-D-galactose <=> UDP-alpha-D-galactofuranose (R00505, EC 5.4.99.9). Catalysed by UDP-galactopyranose mutase: Pst134EA_019121.
- D-Tagatose 6-phosphate <=> D-Tagatose 1,6-bisphosphate. D-Tagatose 6-phosphate + ATP <=> D-Tagatose 1,6-bisphosphate + ADP (R03236, EC 2.7.1.11). Catalysed by 6-phosphofructokinase 1: Pst134EA_028218, Pst134EA_032278.
- D-Tagatose 6-phosphate <=> D-Tagatose 1,6-bisphosphate. CTP + D-Tagatose 6-phosphate <=> CDP + D-Tagatose 1,6-bisphosphate (R03237, EC 2.7.1.11). Catalysed by 6-phosphofructokinase 1: Pst134EA_028218, Pst134EA_032278.
- D-Tagatose 6-phosphate <=> D-Tagatose 1,6-bisphosphate. UTP + D-Tagatose 6-phosphate <=> UDP + D-Tagatose 1,6-bisphosphate (R03238, EC 2.7.1.11). Catalysed by 6-phosphofructokinase 1: Pst134EA_028218, Pst134EA_032278.
- D-Tagatose 6-phosphate <=> D-Tagatose 1,6-bisphosphate. ITP + D-Tagatose 6-phosphate <=> IDP + D-Tagatose 1,6-bisphosphate (R03239, EC 2.7.1.11). Catalysed by 6-phosphofructokinase 1: Pst134EA_028218, Pst134EA_032278.
- alpha-D-Glucose <=> alpha-D-Glucose 6-phosphate. ATP + alpha-D-Glucose <=> ADP + alpha-D-Glucose 6-phosphate (R01786, EC 2.7.1.1). Catalysed by hexokinase: Pst134EA_021483, Pst134EA_026996.
- alpha-D-Galactosyl-(1->3)-1D-myo-inositol <=> D-Galactose + myo-Inositol. alpha-D-Galactosyl-(1->3)-1D-myo-inositol + H2O <=> myo-Inositol + D-Galactose (R01194, EC 3.2.1.22). Catalysed by alpha-galactosidase: Pst134EA_007790, Pst134EA_009264, Pst134EA_019676, Pst134EA_019691, Pst134EA_019693.
- Raffinose => Sucrose. Raffinose + H2O <=> D-Galactose + Sucrose (R01103, EC 3.2.1.22). Catalysed by alpha-galactosidase: Pst134EA_007790, Pst134EA_009264, Pst134EA_019676, Pst134EA_019691, Pst134EA_019693.
- Sucrose => D-Glucose + D-Fructose. Sucrose + H2O <=> D-Fructose + D-Glucose (R00801, EC 3.2.1.20, 3.2.1.26). Catalysed by alpha-glucosidase: Pst134EA_012016, Pst134EA_019722, Pst134EA_032934; beta-fructofuranosidase: Pst134EA_017278.
- Raffinose => Melibiose. Raffinose + H2O <=> Melibiose + D-Fructose (R02410, EC 3.2.1.26). Catalysed by beta-fructofuranosidase: Pst134EA_017278.
- Melibiose => D-Galactose + D-Glucose. Melibiose + H2O <=> D-Galactose + D-Glucose (R01101, EC 3.2.1.22). Catalysed by alpha-galactosidase: Pst134EA_007790, Pst134EA_009264, Pst134EA_019676, Pst134EA_019691, Pst134EA_019693.
- Stachyose => D-Galactose + Raffinose. Stachyose + H2O <=> Raffinose + D-Galactose (R03634, EC 3.2.1.22). Catalysed by alpha-galactosidase: Pst134EA_007790, Pst134EA_009264, Pst134EA_019676, Pst134EA_019691, Pst134EA_019693.
- Stachyose => D-Gal alpha 1->6D-Gal alpha 1->6D-Glucose. Stachyose + H2O <=> D-Gal alpha 1->6D-Gal alpha 1->6D-Glucose + D-Fructose (R03635, EC 3.2.1.26). Catalysed by beta-fructofuranosidase: Pst134EA_017278.
- D-Gal alpha 1->6D-Gal alpha 1->6D-Glucose => Melibiose + D-Galactose. D-Gal alpha 1->6D-Gal alpha 1->6D-Glucose + H2O <=> D-Galactose + Melibiose (R05549, EC 3.2.1.22). Catalysed by alpha-galactosidase: Pst134EA_007790, Pst134EA_009264, Pst134EA_019676, Pst134EA_019691, Pst134EA_019693.
- D-Glucose 1-phosphate <=> UDP-glucose. UTP + D-Glucose 1-phosphate <=> Diphosphate + UDP-glucose (R00289, EC 2.7.7.9). Catalysed by UTP--glucose-1-phosphate uridylyltransferase: Pst134EA_011062.
- D-Glucose 1-phosphate <=> alpha-D-Glucose 6-phosphate (R00959, EC 5.4.2.2). Catalysed by phosphoglucomutase: Pst134EA_009213.
- 3-beta-D-Galactosyl-sn-glycerol <=> Glycerol + D-Galactose. 3-beta-D-Galactosyl-sn-glycerol + H2O <=> D-Galactose + Glycerol (R01104, EC 3.2.1.22). Catalysed by alpha-galactosidase: Pst134EA_007790, Pst134EA_009264, Pst134EA_019676, Pst134EA_019691, Pst134EA_019693.
- Epimelibiose <=> D-Mannose + D-Galactose. Epimelibiose + H2O <=> D-Mannose + D-Galactose (R01329, EC 3.2.1.22). Catalysed by alpha-galactosidase: Pst134EA_007790, Pst134EA_009264, Pst134EA_019676, Pst134EA_019691, Pst134EA_019693.
- Melibiitol <=> D-Sorbitol + D-Galactose. Melibiitol + H2O <=> D-Sorbitol + D-Galactose (R02926, EC 3.2.1.22). Catalysed by alpha-galactosidase: Pst134EA_007790, Pst134EA_009264, Pst134EA_019676, Pst134EA_019691, Pst134EA_019693.

Modules complete in this genome:
- Galactose degradation, Leloir pathway, galactose => alpha-D-glucose-1P (M00632)
- UDP-Gal biosynthesis, Gal => UDP-Gal (M00554)
- UDP-Galf biosynthesis, UDP-Glc => UDP-Galf (M01004)
